Entner-Doudoroff pathway in Paraglaciecola hydrolytica

Class: Carbohydrate metabolism. Proteins placed by automatic annotation (unreviewed entries).

Member: phosphogluconate dehydratase (EC 4.2.1.12). Genes: edd (AX660_21785, A0A148KM07)
  6-phospho-D-gluconate = 2-dehydro-3-deoxy-6-phospho-D-gluconate + H2O [RHEA:17277]
